Chorismate biosynthesis in Brachybacterium alimentarium

Class: Metabolic intermediate biosynthesis. Proteins placed by automatic annotation (unreviewed entries).

Sub-pathway: chorismate from D-erythrose 4-phosphate and phosphoenolpyruvate
Step 1 of 7: 3-deoxy-7-phosphoheptulonate synthase (EC 2.5.1.54). Genes: CIK66_06555 (A0A2A3YL90), CIK66_02965 (A0A2A3YLW6)
  D-erythrose 4-phosphate + phosphoenolpyruvate + H2O = 7-phospho-2-dehydro-3-deoxy-D-arabino-heptonate + phosphate [RHEA:14717]
Step 2 of 7: 3-dehydroquinate synthase (EC 4.2.3.4). Genes: aroB (CIK66_03580, A0A2A3YMH1)
  7-phospho-2-dehydro-3-deoxy-D-arabino-heptonate = 3-dehydroquinate + phosphate [RHEA:21968]
Step 3 of 7: 3-dehydroquinate dehydratase (EC 4.2.1.10). Genes: aroD (CIK66_03575, A0A2A3YL33)
  3-dehydroquinate = 3-dehydroshikimate + H2O [RHEA:21096]
Step 5 of 7: shikimate kinase (EC 2.7.1.71). Genes: aroK (CIK66_03585, A0A2A3YMR4)
  shikimate + ATP = 3-phosphoshikimate + ADP + H(+) [RHEA:13121]
Step 6 of 7: 3-phosphoshikimate 1-carboxyvinyltransferase (EC 2.5.1.19). Genes: aroA (CIK66_10945, A0A2A3YGI1)
  3-phosphoshikimate + phosphoenolpyruvate = 5-O-(1-carboxyvinyl)-3-phosphoshikimate + phosphate [RHEA:21256]
Step 7 of 7: chorismate synthase (EC 4.2.3.5). Genes: aroC (CIK66_03590, A0A2A3YME4)
  5-O-(1-carboxyvinyl)-3-phosphoshikimate = chorismate + phosphate [RHEA:21020]
